Glutamine biosynthesis in Ignicoccus hospitalis KIN4I

Genome GCF_000017945.1 (Crenarchaeota); 3 of 6 orthologous groups present.

- GlnA, Glutamine synthetase (COG0174; EC 6.3.1.2): IGNI_RS06325 (WP_012123368.1, 497 aa)
  L-glutamate + NH4(+) + ATP = L-glutamine + ADP + phosphate + H(+)
- GltB2, Glutamate synthase domain 2 (COG0069; EC 1.4.1.13): IGNI_RS02110 (WP_011998443.1, 717 aa)
  2 L-glutamate + NADP(+) = L-glutamine + 2-oxoglutarate + NADPH + H(+)
- GltB3, Glutamate synthase domain 3 (COG0070; EC 1.4.1.13): IGNI_RS02110 (WP_011998443.1, 717 aa)
  2 L-glutamate + NADP(+) = L-glutamine + 2-oxoglutarate + NADPH + H(+)
Not found in this genome: GdhA (COG0334), GltB1 (COG0067), GltD (COG0493)
